Organism: Triticum turgidum
Source: MapMan bin assignment (PLAZA 5.0)

Genes assigned to this bin (2):
- TRITD5Bv1G041310
- TRITD5Av1G044070

MapMan bin: Amino acid metabolism > biosynthesis > aspartate family > aspartate-derived amino acids > lysine > diaminopimelate epimerase
Identifier: 4.1.2.2.3.4
Parent bin: Amino acid metabolism > biosynthesis > aspartate family > aspartate-derived amino acids > lysine
